Organism: Panicum hallii
Source: MapMan bin assignment (PLAZA 5.0)

Genes assigned to this bin (4):
Pahal.2G494300, Pahal.3G149200, Pahal.3G232800, Pahal.9G486100

MapMan bin: Multi-process regulation > SnRK1-kinase regulatory system > SnRK1 protein kinase complex > regulatory subunit beta
Identifier: 27.3.1.2
Parent bin: Multi-process regulation > SnRK1-kinase regulatory system > SnRK1 protein kinase complex
